# Krtap12-23
Organism: Mus musculus (translated from human by orthology)
Identifier: F7CZ33

Regulation collected from pathway and interaction resources:
E2f4 (Transcription factor E2F4) regulates transcription of Krtap12-23 [HTRIdb; PMID 17531812]
Foxp3 (Forkhead box protein P3) regulates transcription of Krtap12-23 [HTRIdb; PMID 20554955]
Binding partners, no direction known: Arid5a [HuRI, IntAct; PMID 25416956, 32296183]; Fhl3 [HuRI, IntAct; PMID 25416956, 32296183]; Gm38119 [HuRI, IntAct; PMID 32296183]; Hoxa1 [HuRI, IntAct; PMID 25416956, 32296183]; Krtap10-10 [HuRI, IntAct; PMID 25416956, 32296183]; Krtap10-20 [HuRI, IntAct; PMID 25416956, 32296183]; Krtap10-21 [HuRI, IntAct; PMID 25416956, 32296183]; Krtap10-22 [HuRI, IntAct; PMID 25416956, 32296183]; Krtap10-23 [HuRI, IntAct; PMID 25416956, 32296183]; Krtap10-24 [HuRI, IntAct; PMID 25416956, 32296183]; Krtap10-25 [HuRI, IntAct; PMID 25416956, 32296183]; Krtap10-26 [HuRI, IntAct; PMID 25416956, 32296183]; Krtap10-27 [HuRI, IntAct; PMID 25416956, 32296183]; Krtap10-28 [HuRI, IntAct; PMID 25416956, 32296183]; Krtap10-29 [HuRI, IntAct; PMID 25416956, 32296183]; Krtap10-30 [HuRI, IntAct; PMID 25416956, 32296183]; Krtap10-31 [HuRI, IntAct; PMID 25416956, 32296183]; Krtap10-32 [HuRI, IntAct; PMID 25416956, 32296183]; Krtap10-33 [HuRI, IntAct; PMID 25416956, 32296183]; Krtap10-34 [HuRI, IntAct; PMID 25416956, 32296183]; Krtap10-4 [HuRI, IntAct; PMID 25416956, 32296183]; Krtap12-1 [HuRI, IntAct; PMID 32296183]; Krtap12-20 [HuRI, IntAct; PMID 32296183]; Krtap12-21 [HuRI, IntAct; PMID 32296183]; Krtap12-22 [HuRI, IntAct; PMID 32296183]; Krtap12-23 [HuRI, IntAct; PMID 32296183]; Krtap26-1 [HuRI, IntAct; PMID 25416956, 32296183]; Krtap5-20 [HuRI, IntAct; PMID 25416956, 32296183]; Krtap5-21 [HuRI, IntAct; PMID 25416956, 32296183]; Krtap5-24 [HuRI, IntAct; PMID 25416956, 32296183]
Binding partners, no direction known: Krtap5-25 [HuRI, IntAct; PMID 25416956, 32296183]; Krtap5-4 [HuRI, IntAct; PMID 25416956, 32296183]; Krtap5-5 [HuRI, IntAct; PMID 25416956, 32296183]; Lce1a1 [HuRI, IntAct; PMID 32296183]; Lce1a2 [HuRI, IntAct; PMID 32296183]; Lce1b [HuRI, IntAct; PMID 32296183]; Lce1c [HuRI, IntAct; PMID 32296183]; Lce1d [HuRI, IntAct; PMID 32296183]; Lce1e [HuRI, IntAct; PMID 32296183]; Lce1f [HuRI, IntAct; PMID 32296183]; Lce1g [HuRI, IntAct; PMID 32296183]; Lce1i [HuRI, IntAct; PMID 32296183]; Lce1k [HuRI, IntAct; PMID 32296183]; Lce1l [HuRI, IntAct; PMID 32296183]; Meox2 [HuRI, IntAct; PMID 25416956, 31515488]; Otx1 [HuRI, IntAct; PMID 25416956, 32296183]; Slc15a3 [HuRI, IntAct; PMID 32296183]; Tns2 [HuRI, IntAct; PMID 25416956, 32296183]; Trip13 [HuRI, IntAct; PMID 25416956, 32296183]; Uxt [HuRI, IntAct; PMID 32296183]; Zbtb9 [HuRI, IntAct; PMID 25416956, 32296183]